Adenosylcobalamin biosynthesis in Paenibacillus beijingensis

Class: Cofactor biosynthesis. Proteins placed by automatic annotation (unreviewed entries).

Sub-pathway: cob(II)yrinate a,c-diamide from sirohydrochlorin (anaerobic route)
Step 6 of 10: cobalt-precorrin-5B (C(1))-methyltransferase (EC 2.1.1.195). Genes: cbiD (VN24_23160, A0A0D5NSH4)
  Co-precorrin-5B + S-adenosyl-L-methionine = Co-precorrin-6A + S-adenosyl-L-homocysteine [RHEA:26285]
Step 10 of 10: cobyrinate a,c-diamide synthase (glutamine-hydrolyzing) (EC 6.3.5.11). Genes: cbiA (VN24_23135, A0A0D5NNN3)
  cob(II)yrinate + 2 L-glutamine + 2 ATP + 2 H2O = cob(II)yrinate a,c diamide + 2 L-glutamate + 2 ADP + 2 phosphate + 2 H(+) [RHEA:26289]

Sub-pathway: adenosylcobalamin from cob(II)yrinate a,c-diamide
Step 2 of 7: corrinoid adenosyltransferase (EC 2.5.1.17). Genes: VN24_02080 (A0A0D5NFA9)
  2 cob(II)alamin + reduced [electron-transfer flavoprotein] + 2 ATP = 2 adenosylcob(III)alamin + 2 triphosphate + oxidized [electron-transfer flavoprotein] + 3 H(+) [RHEA:28671]
  2 cob(II)yrinate a,c diamide + reduced [electron-transfer flavoprotein] + 2 ATP = 2 adenosylcob(III)yrinate a,c-diamide + 2 triphosphate + oxidized [electron-transfer flavoprotein] + 3 H(+) [RHEA:11528]
Step 5 of 7: adenosylcobinamide-phosphate guanylyltransferase (EC 2.7.7.62); adenosylcobinamide kinase (EC 2.7.1.156). Genes: VN24_21370 (A0A0D5NNT8)
  adenosylcob(III)inamide phosphate + GTP + H(+) = adenosylcob(III)inamide-GDP + diphosphate [RHEA:22712]
  adenosylcob(III)inamide + ATP = adenosylcob(III)inamide phosphate + ADP + H(+) [RHEA:15769]
  adenosylcob(III)inamide + GTP = adenosylcob(III)inamide phosphate + GDP + H(+) [RHEA:15765]
Step 7 of 7: adenosylcobinamide-GDP ribazoletransferase (EC 2.7.8.26). Genes: cobS (VN24_21380, A0A0D5NRF7)
  alpha-ribazole + adenosylcob(III)inamide-GDP = adenosylcob(III)alamin + GMP + H(+) [RHEA:16049]
  alpha-ribazole 5'-phosphate + adenosylcob(III)inamide-GDP = adenosylcob(III)alamin 5'-phosphate + GMP + H(+) [RHEA:23560]

Not placed at a step:
Other members. Genes: cbiN (VN24_03440, A0A0D5NF26), cbiM (VN24_03445, A0A0D5NFT7), VN24_23165 (A0A0D5NNN8), VN24_23145 (A0A0D5NNS8), cobD (VN24_21375, A0A0D5NP39), VN24_23170 (A0A0D5NP40), VN24_23150 (A0A0D5NPI7), VN24_23180 (A0A0D5NPJ3), VN24_23155 (A0A0D5NPS0), cobQ (VN24_21390, A0A0D5NRY6)
